Pentose phosphate pathway in Lactobacillus ozensis DSM 23829 JCM 17196
Subsystem of EMBL GEMs Lactobacillus ozensis DSM 23829 JCM 17196, a genome-scale metabolic model of Lactobacillus ozensis DSM 23829 JCM 17196. It holds 7 reactions and 7 genes.
The model file names no subsystems; reactions are grouped by the subsystem or pathway that their identifiers have in BiGG, VMH, KEGG or MetaCyc, so a group may be only a fragment of its pathway.

1. Glucose 6-phosphate dehydrogenase (G6PDH2r), EC 1.1.1.49
   D-Glucose 6-phosphate + Nicotinamide adenine dinucleotide phosphate <-> 6-phospho-D-glucono-1,5-lactone + H+ + Nicotinamide adenine dinucleotide phosphate - reduced  (cytosol)
   Genes: WP_054658821.1

2. 6-phosphogluconolactonase (PGL), EC 3.1.1.31
   6-phospho-D-glucono-1,5-lactone + H2O -> 6-Phospho-D-gluconate + H+  (cytosol)
   Genes: WP_056965504.1

3. Phosphogluconate dehydrogenase (GND), EC 1.1.1.44
   6-Phospho-D-gluconate + Nicotinamide adenine dinucleotide phosphate -> CO2 + Nicotinamide adenine dinucleotide phosphate - reduced + D-Ribulose 5-phosphate  (cytosol)
   Genes: WP_054658819.1

4. Ribulose 5-phosphate 3-epimerase (RPE), EC 5.1.3.1
   D-Ribulose 5-phosphate <-> D-Xylulose 5-phosphate  (cytosol)
   Genes: WP_054657118.1

5. Transketolase (TKT2), EC 2.2.1.1
   D-Erythrose 4-phosphate + D-Xylulose 5-phosphate <-> D-Fructose 6-phosphate + Glyceraldehyde 3-phosphate  (cytosol)

6. Ribose-5-phosphate isomerase (RPI), EC 5.3.1.6
   Alpha-D-Ribose 5-phosphate <-> D-Ribulose 5-phosphate  (cytosol)
   Genes: WP_056965600.1 or WP_056965680.1

7. Glucose 6 phosphate isomerase (G6PI), EC 5.3.1.9
   D-Glucose 6-phosphate <-> Beta D glucose 6 phosphate  (cytosol)
   Genes: WP_054658853.1